Tryptophan metabolism - Panthera pardus (leopard)
KEGG pathway ppad00380
Organism: Panthera pardus (leopard) (Eukaryotes > Animals > Mammals > Carnivora)
The steps and any description are KEGG's general ones. This genome's genes are matched to them by orthology.
Class: Metabolism > Amino acid metabolism

## Tryptophan metabolism, tryptophan => kynurenine => 2-aminomuconate (module M00038, complete in this genome)
(1) L-Tryptophan => L-Formylkynurenine. L-Tryptophan + Oxygen <=> L-Formylkynurenine (R00678, EC 1.13.11.11, 1.13.11.52). Catalysed by tryptophan 2,3-dioxygenase: TDO2 (109262486); indoleamine 2,3-dioxygenase: IDO2 (109262284), IDO1 (109262285).
(2) L-Formylkynurenine => L-Kynurenine. L-Formylkynurenine + H2O <=> Formate + L-Kynurenine (R01959, EC 3.5.1.9). Catalysed by arylformamidase: AFMID (109276858).
(3) L-Kynurenine => 3-Hydroxy-L-kynurenine. L-Kynurenine + Oxygen + NADPH + H+ <=> 3-Hydroxy-L-kynurenine + NADP+ + H2O (R01960, EC 1.14.13.9). Catalysed by kynurenine 3-monooxygenase: KMO (109251451).
(4) 3-Hydroxy-L-kynurenine => 3-Hydroxyanthranilate. 3-Hydroxy-L-kynurenine + H2O <=> 3-Hydroxyanthranilate + L-Alanine (R02668, EC 3.7.1.3). Catalysed by kynureninase: KYNU (109270499).
(5) 3-Hydroxyanthranilate => 2-Amino-3-carboxymuconate semialdehyde. 3-Hydroxyanthranilate + Oxygen <=> 2-Amino-3-carboxymuconate semialdehyde (R02665, EC 1.13.11.6). Catalysed by 3-hydroxyanthranilate 3,4-dioxygenase: HAAO (109275656).
(6) 2-Amino-3-carboxymuconate semialdehyde => 2-Aminomuconate semialdehyde. 2-Amino-3-carboxymuconate semialdehyde <=> 2-Aminomuconate semialdehyde + CO2 (R04323, EC 4.1.1.45). Catalysed by aminocarboxymuconate-semialdehyde decarboxylase: ACMSD (109270126).
(7) 2-Aminomuconate semialdehyde => 2-Aminomuconate. 2-Aminomuconate semialdehyde + NAD+ + H2O <=> 2-Aminomuconate + H+ + NADH (R03889, EC 1.2.1.32). Catalysed by aminomuconate-semialdehyde dehydrogenase: ALDH8A1 (109249897).

## Melatonin biosynthesis, animals, tryptophan => serotonin => melatonin (module M00037, complete in this genome)
(1) L-Tryptophan => 5-Hydroxy-L-tryptophan. Tetrahydrobiopterin + L-Tryptophan + Oxygen <=> 5-Hydroxy-L-tryptophan + Dihydrobiopterin + H2O (R01814, EC 1.14.16.4). Catalysed by tryptophan 5-monooxygenase: TPH2 (109270520), TPH1 (109271211).
(2) 5-Hydroxy-L-tryptophan => Serotonin. 5-Hydroxy-L-tryptophan <=> Serotonin + CO2 (R02701, EC 4.1.1.28). Catalysed by aromatic-L-amino-acid/L-tryptophan decarboxylase: DDC (109267969).
(3) Serotonin => N-Acetylserotonin. Acetyl-CoA + Serotonin <=> CoA + N-Acetylserotonin (R02911, EC 2.3.1.87). Catalysed by arylalkylamine N-acetyltransferase: AANAT (109276895).
(4) N-Acetylserotonin => Melatonin. S-Adenosyl-L-methionine + N-Acetylserotonin <=> S-Adenosyl-L-homocysteine + Melatonin (R03130, EC 2.1.1.4). Catalysed by acetylserotonin O-methyltransferase: ASMT (109256144).

## Further reactions
  L-Tryptophan => Tryptamine. L-Tryptophan <=> Tryptamine + CO2 (R00685, EC 4.1.1.105, 4.1.1.28). Catalysed by aromatic-L-amino-acid/L-tryptophan decarboxylase: DDC.
  3-Hydroxyanthranilate => Cinnavalininate. 2 3-Hydroxyanthranilate + 4 Oxygen <=> Cinnavalininate + 2 Superoxide + 2 Hydrogen peroxide + 2 H+ (R02670, EC 1.11.1.6). Catalysed by catalase: CAT (109279168).
  Indole-3-acetaldehyde => Indole-3-acetate. Indole-3-acetaldehyde + NAD+ + H2O <=> Indole-3-acetate + NADH + H+ (R02678, EC 1.2.1.3). Catalysed by aldehyde dehydrogenase (NAD+): ALDH3A2 (109245801), ALDH16A1 (109253061), ALDH1B1 (109270117), ALDH2 (109277644); aldehyde dehydrogenase family 9 member A1: 109276686, ALDH9A1 (109276687); aldehyde dehydrogenase family 7 member A1: ALDH7A1 (109250945).
  L-Tryptophan => Indolepyruvate. L-Tryptophan + H2O + Oxygen <=> Indolepyruvate + Ammonia + Hydrogen peroxide (R00677, EC 1.4.3.2). Catalysed by L-amino-acid oxidase: IL4I1 (109253035), 109254834.
  L-Formylkynurenine => Formylanthranilate. L-Formylkynurenine + H2O <=> Formylanthranilate + L-Alanine (R03936, EC 3.7.1.3). Catalysed by kynureninase: KYNU.
  Formylanthranilate => Anthranilate. Formylanthranilate + H2O <=> Formate + Anthranilate (R00988, EC 3.5.1.9). Catalysed by arylformamidase: AFMID.
  L-Kynurenine => Anthranilate. L-Kynurenine + H2O <=> Anthranilate + L-Alanine (R00987, EC 3.7.1.3). Catalysed by kynureninase: KYNU.
  L-Kynurenine => 4-(2-Aminophenyl)-2,4-dioxobutanoate. L-Kynurenine + 2-Oxoglutarate <=> 4-(2-Aminophenyl)-2,4-dioxobutanoate + L-Glutamate (R01956, EC 2.6.1.7). Catalysed by kynurenine---oxoglutarate transaminase / cysteine-S-conjugate beta-lyase / glutamine---phenylpyruvate transaminase: KYAT3 (109246230), KYAT1 (109250056); kynurenine/2-aminoadipate aminotransferase: AADAT (109262426).
  3-Hydroxy-L-kynurenine => 4-(2-Amino-3-hydroxyphenyl)-2,4-dioxobutanoate. 3-Hydroxy-L-kynurenine + 2-Oxoglutarate <=> 4-(2-Amino-3-hydroxyphenyl)-2,4-dioxobutanoate + L-Glutamate (R04171, EC 2.6.1.7). Catalysed by kynurenine---oxoglutarate transaminase / cysteine-S-conjugate beta-lyase / glutamine---phenylpyruvate transaminase: KYAT3, KYAT1; kynurenine/2-aminoadipate aminotransferase: AADAT.
  3-Hydroxykynurenamine => 4,8-Dihydroxyquinoline. 3-Hydroxykynurenamine + Oxygen <=> 4,8-Dihydroxyquinoline + Ammonia + Hydrogen peroxide (R04907, EC 1.4.3.4). Catalysed by monoamine oxidase: MAOA (109248044), MAOB (109248045).
  2-Oxoadipate => Glutaryl-CoA. 2-Oxoadipate + CoA + NAD+ <=> Glutaryl-CoA + CO2 + NADH + H+ (R01933, EC 1.2.1.-). Catalysed by dihydrolipoyl dehydrogenase: DLD (109268057); 2-oxoglutarate dehydrogenase E2 component (dihydrolipoamide succinyltransferase): DLST (109253840); 2-oxoadipate dehydrogenase E1 component: DHTKD1 (109273731).
  Glutaryl-CoA => Crotonoyl-CoA. Glutaryl-CoA + Electron-transferring flavoprotein <=> Crotonoyl-CoA + Reduced electron-transferring flavoprotein + CO2 (R02488, EC 1.3.8.6). Catalysed by glutaryl-CoA dehydrogenase: GCDH (109254027).
  Crotonoyl-CoA => (S)-3-Hydroxybutanoyl-CoA. (S)-3-Hydroxybutanoyl-CoA <=> Crotonoyl-CoA + H2O (R03026, EC 4.2.1.17). Catalysed by enoyl-CoA hydratase: ECHS1 (109256705); enoyl-CoA hydratase / 3-hydroxyacyl-CoA dehydrogenase / 3,2-trans-enoyl-CoA isomerase: EHHADH (109275245); enoyl-CoA hydratase / long-chain 3-hydroxyacyl-CoA dehydrogenase: HADHA (109267284).
  (S)-3-Hydroxybutanoyl-CoA => Acetoacetyl-CoA. (S)-3-Hydroxybutanoyl-CoA + NAD+ <=> Acetoacetyl-CoA + NADH + H+ (R01975, EC 1.1.1.35). Catalysed by 3-hydroxyacyl-CoA dehydrogenase: HADH (109247833); enoyl-CoA hydratase / 3-hydroxyacyl-CoA dehydrogenase / 3,2-trans-enoyl-CoA isomerase: EHHADH.
  Acetoacetyl-CoA => Acetyl-CoA. 2 Acetyl-CoA <=> CoA + Acetoacetyl-CoA (R00238, EC 2.3.1.9). Catalysed by acetyl-CoA C-acetyltransferase: ACAT2 (109245390), ACAT1 (109278703).
  5-Hydroxy-L-tryptophan => 5-Hydroxy-N-formylkynurenine. 5-Hydroxy-L-tryptophan + Oxygen <=> 5-Hydroxy-N-formylkynurenine (R02702, EC 1.13.11.52). Catalysed by indoleamine 2,3-dioxygenase: IDO2, IDO1.
  5-Hydroxy-N-formylkynurenine => 5-Hydroxykynurenine. 5-Hydroxy-N-formylkynurenine + H2O <=> 5-Hydroxykynurenine + Formate (R04911, EC 3.5.1.9). Catalysed by arylformamidase: AFMID.
  5-Hydroxykynurenine => 5-Hydroxykynurenamine. 5-Hydroxykynurenamine + CO2 <=> 5-Hydroxykynurenine (R04909, EC 4.1.1.28). Catalysed by aromatic-L-amino-acid/L-tryptophan decarboxylase: DDC.
  5-Hydroxykynurenamine => 4,6-Dihydroxyquinoline. 5-Hydroxykynurenamine + H2O + Oxygen <=> 4,6-Dihydroxyquinoline + Ammonia + Hydrogen peroxide + H2O (R04908, EC 1.4.3.4). Catalysed by monoamine oxidase: MAOA, MAOB.
  Serotonin => 5-Hydroxyindoleacetaldehyde. Serotonin + H2O + Oxygen <=> 5-Hydroxyindoleacetaldehyde + Ammonia + Hydrogen peroxide (R02908, EC 1.4.3.4). Catalysed by monoamine oxidase: MAOA, MAOB.
  5-Hydroxyindoleacetaldehyde => 5-Hydroxyindoleacetate. 5-Hydroxyindoleacetaldehyde + NAD+ + H2O <=> 5-Hydroxyindoleacetate + H+ + NADH (R04903, EC 1.2.1.3). Catalysed by aldehyde dehydrogenase (NAD+): ALDH3A2, ALDH16A1, ALDH1B1, ALDH2; aldehyde dehydrogenase family 9 member A1: 109276686, ALDH9A1; aldehyde dehydrogenase family 7 member A1: ALDH7A1.
  5-Hydroxyindoleacetate => 5-Methoxyindoleacetate. S-Adenosyl-L-methionine + 5-Hydroxyindoleacetate <=> S-Adenosyl-L-homocysteine + 5-Methoxyindoleacetate (R04905, EC 2.1.1.4). Catalysed by acetylserotonin O-methyltransferase: ASMT.
  5-Hydroxyindoleacetaldehyde => 5-Hydroxyindoleacetate. 5-Hydroxyindoleacetaldehyde + Oxygen + H2O <=> 5-Hydroxyindoleacetate + Hydrogen peroxide (R04904, EC 1.2.3.1). Catalysed by aldehyde oxidase: 109254456.
  Serotonin => Formyl-5-hydroxykynurenamine. Serotonin + Oxygen <=> Formyl-5-hydroxykynurenamine (R02909, EC 1.13.11.52). Catalysed by indoleamine 2,3-dioxygenase: IDO2, IDO1.
  Melatonin => Formyl-N-acetyl-5-methoxykynurenamine. Melatonin + Oxygen <=> Formyl-N-acetyl-5-methoxykynurenamine (R03628, EC 1.13.11.52). Catalysed by indoleamine 2,3-dioxygenase: IDO2, IDO1.
  Melatonin => 6-Hydroxymelatonin. Melatonin + [Reduced NADPH---hemoprotein reductase] + Oxygen <=> 6-Hydroxymelatonin + [Oxidized NADPH---hemoprotein reductase] + H2O (R03629, EC 1.14.14.1). Catalysed by cytochrome P450 family 1 subfamily A1: CYP1A1 (109262691); cytochrome P450 family 1 subfamily A2: CYP1A2 (109262688); cytochrome P450 family 1 subfamily B1: CYP1B1 (109265731).
  Tryptamine => Indole-3-acetaldehyde. Tryptamine + H2O + Oxygen <=> Indole-3-acetaldehyde + Ammonia + Hydrogen peroxide (R02173, EC 1.4.3.22, 1.4.3.4). Catalysed by monoamine oxidase: MAOA, MAOB; diamine oxidase: AOC1 (109252362).

## Modules complete in this genome
  Melatonin biosynthesis, animals, tryptophan => serotonin => melatonin (M00037)
  Tryptophan metabolism, tryptophan => kynurenine => 2-aminomuconate (M00038)
  NAD biosynthesis, tryptophan => quinolinate => NAD (M00912)
